Organism: Pontibacter korlensis. Proteins placed by automatic annotation (unreviewed entries).

Sub-pathway: D-glyceraldehyde 3-phosphate and beta-D-fructose 6-phosphate from D-ribose 5-phosphate and D-xylulose 5-phosphate (non-oxidative stage)
Step 2 of 3: transaldolase (EC 2.2.1.2). Genes: tal (PKOR_19590, A0A0E3ZGF4)
  D-sedoheptulose 7-phosphate + D-glyceraldehyde 3-phosphate = D-erythrose 4-phosphate + beta-D-fructose 6-phosphate [RHEA:17053]

Sub-pathway: D-ribulose 5-phosphate from D-glucose 6-phosphate (oxidative stage)
Step 1 of 3: glucose-6-phosphate dehydrogenase (NADP(+)) (EC 1.1.1.49); glucose-6-phosphate dehydrogenase [NAD(P)(+)] (EC 1.1.1.363). Genes: zwf (PKOR_20170, A0A0E3UZ33)
  D-glucose 6-phosphate + NADP(+) = 6-phospho-D-glucono-1,5-lactone + NADPH + H(+) [RHEA:15841]
Step 2 of 3: 6-phosphogluconolactonase (EC 3.1.1.31). Genes: pgl (PKOR_20165, A0A0E3ZJ17)
  6-phospho-D-glucono-1,5-lactone + H2O = 6-phospho-D-gluconate + H(+) [RHEA:12556]
Step 3 of 3: phosphogluconate dehydrogenase (NADP(+)-dependent, decarboxylating) (EC 1.1.1.44). Genes: PKOR_20175 (A0A0E3UZA5)
  6-phospho-D-gluconate + NADP(+) = D-ribulose 5-phosphate + CO2 + NADPH [RHEA:10116]

Pathway: pentose phosphate pathway (carbohydrate degradation) in Pontibacter korlensis.
